Pentose and glucuronate interconversion in Saccharomonospora glauca K62

Class: Carbohydrate metabolism. Proteins placed by automatic annotation (unreviewed entries).

Member: glucuronate isomerase (EC 5.3.1.12). Genes: SacglDRAFT_02044 (I1D1X6)
  D-glucuronate = D-fructuronate [RHEA:13049]
